A KEGG organism pathway
Organism: Polaribacter pectinis (Prokaryotes > Bacteria > Bacteroidota > Polaribacter)
Genes are placed on KEGG's reference pathway by orthology. The organism may not use every step.
Only part of this genome's gene assignments is listed here.

Reactions
- 3-Hydroxy-3-(4-methylpent-3-en-1-yl)glutaryl-CoA => 7-Methyl-3-oxo-6-octenoyl-CoA. 3-Hydroxy-3-(4-methylpent-3-en-1-yl)glutaryl-CoA <=> 7-Methyl-3-oxo-6-octenoyl-CoA + Acetate (R08090, EC 4.1.3.4). Catalysed by hydroxymethylglutaryl-CoA lyase: H9W90_03530.
- 7-Methyl-3-oxo-6-octenoyl-CoA => 5-Methylhex-4-enoyl-CoA. 7-Methyl-3-oxo-6-octenoyl-CoA + CoA <=> 5-Methylhex-4-enoyl-CoA + Acetyl-CoA (R08091, EC 2.3.1.16). Catalysed by acetyl-CoA acyltransferase: H9W90_01855.
- 5-Methyl-3-oxo-4-hexenoyl-CoA => 3-Methylcrotonyl-CoA. 5-Methyl-3-oxo-4-hexenoyl-CoA + CoA <=> 3-Methylcrotonyl-CoA + Acetyl-CoA (R08095, EC 2.3.1.16). Catalysed by acetyl-CoA acyltransferase: H9W90_01855.

This pathway is Pinene, camphor and geraniol degradation - Polaribacter pectinis.
KEGG pathway ppec00907
Class: Metabolism > Metabolism of terpenoids and polyketides
